A KEGG organism pathway
Organism: Pyrenophora tritici-repentis (Eukaryotes > Fungi > Ascomycetes > Dothideomycetes)
Genes are placed on KEGG's reference pathway by orthology. The organism may not use every step.

Genes:
  PtrM4_014330 (6339710): (RefSeq) MdlB, ABC-type multidrug transport system, ATPase and permease component [K05665; EC 7.6.2.3]
  PtrM4_138540 (6346075): LMBR1 domain-containing protein 1 [K14617]

The pathway described above: Vitamin digestion and absorption - Pyrenophora tritici-repentis
KEGG pathway ptrr04977
Class: Organismal Systems > Digestive system
